Organism: Helopsaltes ochotensis. Proteins placed by automatic annotation (unreviewed entries).

Member: deoxyhypusine monooxygenase (EC 1.14.99.29). Genes: Dohh (LOCOCH_R01744, A0A7L1RT31)
  [eIF5A protein]-deoxyhypusine + AH2 + O2 = [eIF5A protein]-hypusine + A + H2O [RHEA:14101]

Pathway: eIF5A hypusination (protein modification) in Helopsaltes ochotensis.
